Organism: Trifolium pratense
Source: RedcloverCyc enzyme list, placed on PMN pathways by enzyme name (computationally predicted pathway/genome database)

Reaction steps:
1. (2E,6E)-farnesyl diphosphate => (E,E)-α-farnesene + diphosphate (EC 4.2.3.46)
   enzyme: (E,E)-alpha-farnesene synthase, encoded by TP57577_TGAC_V2_GENE36779, TP57577_TGAC_V2_GENE20252
2. (2E,6E)-farnesyl diphosphate => (E)-β-farnesene + diphosphate (EC 4.2.3.47)
   no enzyme is linked to this step in the database
3. (2E,6E)-farnesyl diphosphate => (Z,E)-α-farnesene + diphosphate (EC 4.2.3)
   no enzyme is linked to this step in the database
   follows step 1

Genes (2): TP57577_TGAC_V2_GENE36779, TP57577_TGAC_V2_GENE20252

This is the pathway farnesene biosynthesis

Identifier: PWY-5725
Pathway class: Generation of Precursor Metabolites and Energy; Sesquiterpenoid Biosynthesis
Linked pathways: (2E,6E)-farnesyl diphosphate -> trans, trans-farnesyl diphosphate biosynthesis
Evidence in the reference record: experimental
References: PMID 15918888

Summary (from the reference record of this pathway):
Farnesenes are a group of closely related sesquiterpenoids and occur as α- and β- isomers. The α-farnesene can exist in four isomeric forms, (E,E)-α-farnesene, (E,Z), (Z,Z), and (Z,E)-α-farnesene, of these, the most abundant one is (E,E)-alpha;-farnesene. (E,E)-α-farnesene is produced by a number of plant tissues in response to herbivory, wounding, pathogen and general defense [PMID 15896363] and it is emitted as an attractant in codling moth and is a sex pheromone in mice [PMID 1798765]. There is also evidence for differential levels of α-farnesene emissions from the flowers of various ecotypes of Arabidopsis, but it is unclear whether this is the E,E or E,Z form of the compound [PMID 15918888]. (E)-β-farnesene is regarded as an alarm pheromone of aphids and wild potato (S. barthaultii) releases this compound from its trichomes as a defense against aphids. This compound can also be detected in the set of volatiles emitted from Arabidopsis flowers [PMID 15918888]. Biosynthesis of (E,E)-α-farnesene has been extensively studied in apples as they result in a serious physiological condition called scald, affecting the commercial aspects of fruit storage and saleability [PMID 14740213]. Accumulation of (E,E)-α-farnesene is in the the epidermal and hypodermal cell layers of fruits, and high levels are reported in the epicuticular coating of scald-susceptible apples during the first weeks of storage [PMID 14740213]. Farnesenes are synthesized via the mevalonate pathway I through trans, trans-farnesyl diphosphate biosynthesis and the final rate limiting enzyme (farnesene synthase) converts (2E,6E)-farnesyl diphosphate into farnesene.
